MapMan bin: Protein modification > phosphorylation > CMGC protein kinase superfamily > protein kinase (RCK)
Species: Capsicum annuum
Database: MapMan bin assignment (PLAZA 5.0)
Identifier: 18.4.3.7
Parent bin: Protein modification > phosphorylation > CMGC protein kinase superfamily

Genes assigned to this bin (3):
- CAN.G137.36
- CAN.G1427.8
- CAN.G874.16
